Organism: Zostera marina
Source: MapMan bin assignment (PLAZA 5.0)

Genes assigned to this bin (1):
- Zosma06g03540

MapMan bin: Lipid metabolism > glycerolipid biosynthesis > diacylglycerol > phosphatidate phosphatase (LPP-beta)
Identifier: 5.2.2.2
Parent bin: Lipid metabolism > glycerolipid biosynthesis > diacylglycerol
